Siroheme biosynthesis in Serpentinicella alkaliphila

Class: Porphyrin-containing compound metabolism. Proteins placed by automatic annotation (unreviewed entries).

Sub-pathway: sirohydrochlorin from precorrin-2
Step 1 of 1: precorrin-2 dehydrogenase (EC 1.3.1.76). Genes: EDD79_100545 (A0A4R2TN78)
  precorrin-2 + NAD(+) = sirohydrochlorin + NADH + 2 H(+) [RHEA:15613]
